Fructose and mannose metabolism - Fenollaria massiliensis
KEGG pathway fms00051
Organism: Fenollaria massiliensis (Prokaryotes > Bacteria > Clostridia > Fenollaria)
The steps and any description are KEGG's general ones. This genome's genes are matched to them by orthology.
Only part of this genome's gene assignments is listed here.
Class: Metabolism > Carbohydrate metabolism

Reactions:
* D-Mannose 6-phosphate <=> D-Mannose 1-phosphate (R01818, EC 5.4.2.8). Catalysed by phosphomannomutase: M1R53_04835.
* D-Fructose 6-phosphate => D-Fructose 1,6-bisphosphate. ATP + D-Fructose 6-phosphate <=> ADP + D-Fructose 1,6-bisphosphate (R00756, EC 2.7.1.11). Catalysed by 6-phosphofructokinase 1: pfkA (M1R53_04700).
* D-Fructose 1,6-bisphosphate => D-Fructose 6-phosphate. D-Fructose 1,6-bisphosphate + H2O <=> D-Fructose 6-phosphate + Orthophosphate (R00762, EC 3.1.3.11). Catalysed by fructose-1,6-bisphosphatase II: glpX (M1R53_04960).
* D-Fructose 1,6-bisphosphate <=> D-Glyceraldehyde 3-phosphate. D-Fructose 1,6-bisphosphate <=> Glycerone phosphate + D-Glyceraldehyde 3-phosphate (R01068, EC 4.1.2.13). Catalysed by fructose-bisphosphate aldolase, class I: M1R53_05560.
* D-Glyceraldehyde 3-phosphate <=> Glycerone phosphate (R01015, EC 5.3.1.1). Catalysed by triosephosphate isomerase (TIM): tpiA (M1R53_05270).
* D-Fructose 1-phosphate <=> Glycerone phosphate + D-Glyceraldehyde (R02568, EC 4.1.2.13). Catalysed by fructose-bisphosphate aldolase, class I: M1R53_05560.
* L-Fuculose 1-phosphate => (S)-Lactaldehyde + Glycerone phosphate. L-Fuculose 1-phosphate <=> Glycerone phosphate + (S)-Lactaldehyde (R02262, EC 4.1.2.17). Catalysed by L-fuculose-phosphate aldolase: M1R53_06190.
* D-Allose 6-phosphate <=> D-Allulose 6-phosphate (R09030, EC 5.3.1.6). Catalysed by ribose 5-phosphate isomerase B: rpiB (M1R53_01915).
